Isoprenoid biosynthesis in Hymenobacter swuensis DY53

Genome GCF_000576555.1 (Bacteroidota); 10 of 18 orthologous groups present.

- GlpA, Glycerol-3-phosphate dehydrogenase (COG0578; EC 1.1.5.3): HSW_RS21130 (WP_044003733.1, 539 aa)
- GpsA, Glycerol-3-phosphate dehydrogenase (COG0240; EC 1.1.1.94): HSW_RS12360 (WP_081768394.1, 329 aa)
- HMG1, Hydroxymethylglutaryl-CoA reductase (COG1257; EC 1.1.1.34): HSW_RS20810 (WP_044003674.1, 518 aa)
- Dxr, 1-deoxy-D-xylulose 5-phosphate reductoisomerase (COG0743; EC 1.1.1.267): HSW_RS16720 (WP_044002884.1, 391 aa)
- IspA, Geranylgeranyl pyrophosphate synthase (COG0142; EC 2.5.1.10): HSW_RS07320 (WP_044001413.1, 326 aa), HSW_RS21920 (WP_044005445.1, 323 aa)
- IspD, 2-C-methyl-D-erythritol 4-phosphate cytidylyltransferase (COG1211; EC 2.7.7.60): HSW_RS02125 (WP_071883050.1, 244 aa)
- IspE, 4-diphosphocytidyl-2-C-methyl-D-erythritol 2-phosphate synthase (COG1947; EC 2.7.1.148): HSW_RS05005 (WP_044001071.1, 273 aa)
- IspF, 2-C-methyl-D-erythritol 2,4-cyclodiphosphate synthase (COG0245; EC 4.6.1.12): HSW_RS02920 (WP_044000762.1, 158 aa)
- IspG, 4-hydroxy-3-methylbut-2-enyl diphosphate synthase IspG/GcpE (COG0821; EC 1.17.7.1;EC 1.17.7.3): HSW_RS12835 (WP_044004668.1, 679 aa)
- IspH, 4-Hydroxy-3-methylbut-2-enyl diphosphate reductase IspH (COG0761; EC 1.17.7.4): HSW_RS04620 (WP_044001016.1, 294 aa), HSW_RS07130 (WP_044001386.1, 282 aa)
Not found in this genome: DAK1 (COG2376), GldA (COG0371), PksG (COG3425), ERG12 (COG1577), ERG8 (COG3890), MVD1 (COG3407), Idi (COG1443), LldD (COG1304)
